Photosynthesis > photophosphorylation > chlororespiration > NADH dehydrogenase-like (NDH) complex > assembly and maintenance > assembly factor (CRR6)
Zoysia japonica ssp. nagirizaki, MapMan bin assignment (PLAZA 5.0)

Identifier: 1.1.8.1.6.5
Parent bin: Photosynthesis > photophosphorylation > chlororespiration > NADH dehydrogenase-like (NDH) complex > assembly and maintenance

Genes assigned to this bin (2):
- Zjn_sc00063.1.g01220.1.am.mkhc
- Zjn_sc00071.1.g03070.1.am.mk
